Organism: Setaria viridis
Source: MapMan bin assignment (PLAZA 5.0)

Genes assigned to this bin (13):
- LOC117836710 (non-specific lipid transfer protein GPI-anchored 15)
- LOC117836862 (non-specific lipid transfer protein GPI-anchored 11)
- LOC117837649 (non-specific lipid transfer protein GPI-anchored 14)
- LOC117837763 (uncharacterized LOC117837763)
- LOC117839078 (non-specific lipid transfer protein GPI-anchored 14)
- LOC117840167 (non-specific lipid transfer protein GPI-anchored 5)
- LOC117842150 (non-specific lipid transfer protein GPI-anchored 14)
- LOC117843082 (non-specific lipid transfer protein GPI-anchored 5)
- LOC117845722 (non-specific lipid transfer protein GPI-anchored 15)
- LOC117845723 (non-specific lipid transfer protein GPI-anchored 5)
- LOC117849949 (uncharacterized LOC117849949)
- LOC117857100 (non-specific lipid transfer protein GPI-anchored 2)
- LOC117862740 (non-specific lipid transfer protein GPI-anchored 15)

MapMan bin: Cell wall organisation > cell wall proteins > hydroxyproline-rich glycoprotein activities > arabinogalactan-protein activities > Xylogen-type arabinogalactan protein (XYP/XYLP)
Identifier: 21.4.1.1.4
Parent bin: Cell wall organisation > cell wall proteins > hydroxyproline-rich glycoprotein activities > arabinogalactan-protein activities
